A KEGG organism pathway
Organism: Ruminococcus albus (Prokaryotes > Bacteria > Clostridia > Ruminococcus)
Derived from the reference map by orthology, which does not show that the pathway is active here.
Only part of this genome's gene assignments is listed here.

[Reaction sequence 1]
1) D-Glucose 1-phosphate => dTDP-glucose. dTTP + D-Glucose 1-phosphate <=> Diphosphate + dTDP-glucose (R02328, EC 2.7.7.24). Catalysed by glucose-1-phosphate thymidylyltransferase: Rumal_0407, Rumal_3853.
2) dTDP-glucose => dTDP-4-oxo-6-deoxy-D-glucose. dTDP-glucose <=> dTDP-4-oxo-6-deoxy-D-glucose + H2O (R06513, EC 4.2.1.46). Catalysed by dTDP-glucose 4,6-dehydratase: Rumal_0409, Rumal_3856.
3) dTDP-4-oxo-6-deoxy-D-glucose <=> dTDP-4-dehydro-beta-L-rhamnose (R06514, EC 5.1.3.13). Catalysed by dTDP-4-dehydrorhamnose 3,5-epimerase: Rumal_0408, Rumal_3854.
4) dTDP-4-dehydro-beta-L-rhamnose => dTDP-L-rhamnose. dTDP-L-rhamnose + NADP+ <=> dTDP-4-dehydro-beta-L-rhamnose + NADPH + H+ (R02777, EC 1.1.1.133). Catalysed by dTDP-4-dehydrorhamnose reductase: Rumal_0411, Rumal_3597, Rumal_3855.

[Reaction sequence 2 (genes listed for only part of it)]
1) UDP-N-acetyl-alpha-D-glucosamine => UDP-2-acetamido-2,6-dideoxy-beta-L-arabino-hexos-4-ulose. UDP-N-acetyl-alpha-D-glucosamine <=> UDP-2-acetamido-2,6-dideoxy-beta-L-arabino-hexos-4-ulose + H2O (R09697, EC 4.2.1.115). Catalysed by UDP-N-acetylglucosamine 4,6-dehydratase: Rumal_3596.
2) UDP-2-acetamido-2,6-dideoxy-beta-L-arabino-hexos-4-ulose => UDP-2-acetamido-2,6-dideoxy-beta-L-lyxo-4-hexulose. Reaction R12553.
3) UDP-2-acetamido-2,6-dideoxy-beta-L-lyxo-4-hexulose => UDP-2-acetamido-2,6-dideoxy-beta-L-talose. Reaction R12552.
4) UDP-2-acetamido-2,6-dideoxy-beta-L-talose <=> UDP-N-acetyl-beta-L-fucosamine (R10676, EC 5.1.3.28). Catalysed by UDP-N-acetyl-L-fucosamine synthase: Rumal_3598.

[Further reactions]
UDP-glucose => UDP-glucuronate. UDP-glucose + H2O + 2 NAD+ <=> UDP-glucuronate + 2 NADH + 2 H+ (R00286, EC 1.1.1.22). Catalysed by UDPglucose 6-dehydrogenase: Rumal_0413, Rumal_3847.
D-Mannose 1-phosphate <=> GDP-mannose. GTP + D-Mannose 1-phosphate <=> Diphosphate + GDP-mannose (R00885, EC 2.7.7.13). Catalysed by mannose-1-phosphate guanylyltransferase: Rumal_0402.
N-Acetyl-alpha-D-glucosamine 1-phosphate => UDP-N-acetyl-alpha-D-glucosamine. UTP + N-Acetyl-alpha-D-glucosamine 1-phosphate <=> Diphosphate + UDP-N-acetyl-alpha-D-glucosamine (R00416, EC 2.7.7.23). Catalysed by bifunctional UDP-N-acetylglucosamine pyrophosphorylase / glucosamine-1-phosphate N-acetyltransferase: Rumal_0589.

The pathway described above: O-Antigen nucleotide sugar biosynthesis - Ruminococcus albus
KEGG pathway ral00541
Class: Metabolism > Glycan biosynthesis and metabolism

[Modules complete in this genome]
dTDP-L-Rha biosynthesis, Glc-1P => dTDP-L-Rha (M00793)
